# Meox1
Organism: Mus musculus (translated from human by orthology)
Evidence: text mining, prediction, high-throughput screens or automatic expansion of pathway diagrams; not curated as such by hand
Identifier: P32442
Protein name: Homeobox protein MOX-1

Text-mined or predicted regulation:
- Gli2 (Transcription activator GLI2) induces transcription of Meox1 [GEREDB, TFactS, DoRothEA confidence D; PMID 14691458, 15039437]
- Transcription factors without a cited paper, each regulates transcription of Meox1: Cebpa, Ctcf, Egr1, Fos, Foxp1, Gata3, Hnf4a, Mitf, Stat1, Tfap2c, Tp53 [PAZAR, DoRothEA confidence D]; Esr1 [ENCODE-proximal, PAZAR, DoRothEA confidence D]; Foxa1 [ENCODE-proximal]; Gata2 [ARACNe-GTEx, PAZAR, DoRothEA confidence D]; Hnf4g [ReMap, DoRothEA confidence D]